# Phosphotransferase system (PTS) - Pseudomonas yamanorum
KEGG pathway pym02060
Organism: Pseudomonas yamanorum (Prokaryotes > Bacteria > other Gammaproteobacteria > Pseudomonas)
The steps and any description are KEGG's general ones. This genome's genes are matched to them by orthology.
Class: Environmental Information Processing > Membrane transport

[Interactions and regulation (reference wiring, genes placed by orthology)]
* AK972_0654 [fruB]/AK972_4817 [fruB]/AK972_4826 [fruB] activates AK972_0656 [fruA] by phosphorylation.
* AK972_0655 [fruK] is linked to beta-D-Fructose 1,6-bisphosphate (relation type not given).
* N-Acetyl-D-glucosamine is linked to AK972_4818 [nagE] (relation type not given).
* AK972_4818 [nagE] is linked to N-Acetyl-D-glucosamine 6-phosphate (relation type not given).
* AK972_0112 [ptsP] activates AK972_0725 [ptsO] by phosphorylation.
* AK972_0725 [ptsO] activates AK972_0727 [ptsN] by phosphorylation.
* Nitrogen is linked to AK972_0727 [ptsN] (relation type not given).
* alpha,alpha-Trehalose is linked to AK972_4829 [treB] (relation type not given).
* AK972_4829 [treB] is linked to alpha,alpha'-Trehalose 6-phosphate (relation type not given).
* Cellobiose/Chitobiose is linked to AK972_2307 [celB] (relation type not given).
* AK972_2307 [celB] is linked to N,N'-Diacetylchitobiose 6'-phosphate/6-Phospho-beta-D-glucosyl-(1,4)-D-glucose (relation type not given).

[Genes]
* AK972_4818: PTS system, N-acetylglucosamine-specific IIA component [K02804; EC 2.7.1.193]
* AK972_4829: PTS system, trehalose-specific IIB component [K02819; EC 2.7.1.201]
* AK972_2307: hypothetical protein [K02761]
* AK972_0654: Phosphoenolpyruvate-protein phosphotransferase of PTS system [K23993; EC 2.7.3.9, 2.7.1.202]
* AK972_4817: PTS system, glucose-specific IIA component [K23993; EC 2.7.3.9, 2.7.1.202]
* AK972_4826: PTS system, glucose-specific IIA component [K23993; EC 2.7.3.9, 2.7.1.202]
* AK972_0656: PTS system, fructose-specific IIB component [K02770; EC 2.7.1.202]
* AK972_0655: 1-phosphofructokinase [K00882; EC 2.7.1.56]
* AK972_0112: Phosphocarrier protein kinase/phosphorylase, nitrogen regulation associated [K08484; EC 2.7.3.9]
* AK972_0725: Phosphocarrier protein, nitrogen regulation associated [K08485]
* AK972_0727: PTS IIA-like nitrogen-regulatory protein PtsN [K02806; EC 2.7.1.-]
